NAD(+) biosynthesis in Yamadazyma tenuis ATCC 10573

Class: Cofactor biosynthesis. Proteins placed by automatic annotation (unreviewed entries).

Sub-pathway: NAD(+) from nicotinamide D-ribonucleotide
Step 1 of 1: nicotinamide-nucleotide adenylyltransferase (EC 2.7.7.1). Genes: CANTEDRAFT_124117 (G3BAL8)
  beta-nicotinamide D-ribonucleotide + ATP + H(+) = diphosphate + NAD(+) [RHEA:21360]

Sub-pathway: nicotinate D-ribonucleotide from nicotinate
Step 1 of 1: nicotinate phosphoribosyltransferase (EC 6.3.4.21). Genes: CANTEDRAFT_115801 (G3B828)
  5-phospho-alpha-D-ribose 1-diphosphate + nicotinate + ATP + H2O = nicotinate beta-D-ribonucleotide + ADP + phosphate + diphosphate [RHEA:36163]

Sub-pathway: quinolinate from L-kynurenine
Step 1 of 3: kynurenine 3-monooxygenase (EC 1.14.13.9). Genes: BNA4 (CANTEDRAFT_114723, G3B698)
  L-kynurenine + NADPH + O2 + H(+) = 3-hydroxy-L-kynurenine + NADP(+) + H2O [RHEA:20545]
Step 2 of 3: kynureninase (EC 3.7.1.3). Genes: BNA5 (CANTEDRAFT_98091, G3B383)
  L-kynurenine + H2O = anthranilate + L-alanine + H(+) [RHEA:16813]
  3-hydroxy-L-kynurenine + H2O = 3-hydroxyanthranilate + L-alanine + H(+) [RHEA:25143]
Step 3 of 3: 3-hydroxyanthranilate 3,4-dioxygenase (EC 1.13.11.6). Genes: BNA1 (CANTEDRAFT_108379, G3B8C6)
  3-hydroxyanthranilate + O2 = (2Z,4Z)-2-amino-3-carboxymuconate 6-semialdehyde [RHEA:17953]

Sub-pathway: nicotinate D-ribonucleotide from quinolinate
Step 1 of 1: nicotinate-nucleotide diphosphorylase (carboxylating) (EC 2.4.2.19). Genes: CANTEDRAFT_116471 (G3BE15)
  nicotinate beta-D-ribonucleotide + CO2 + diphosphate = quinolinate + 5-phospho-alpha-D-ribose 1-diphosphate + 2 H(+) [RHEA:12733]

Sub-pathway: deamido-NAD(+) from nicotinate D-ribonucleotide
Step 1 of 1: nicotinate-nucleotide adenylyltransferase (EC 2.7.7.18); nicotinamide-nucleotide adenylyltransferase (EC 2.7.7.1). Genes: CANTEDRAFT_114557 (G3B5M0)
  nicotinate beta-D-ribonucleotide + ATP + H(+) = deamido-NAD(+) + diphosphate [RHEA:22860]
  beta-nicotinamide D-ribonucleotide + ATP + H(+) = diphosphate + NAD(+) [RHEA:21360]

Sub-pathway: NAD(+) from deamido-NAD(+) (L-Gln route)
Step 1 of 1: NAD(+) synthase (glutamine-hydrolyzing) (EC 6.3.5.1). Genes: CANTEDRAFT_101992 (G3AYF0)
  deamido-NAD(+) + L-glutamine + ATP + H2O = L-glutamate + AMP + diphosphate + NAD(+) + H(+) [RHEA:24384]
